Organism: Homo sapiens
Category: Metabolite Pathway / Metabolic

Reactions among these elements:
1. Malonyl-CoA => Acetyl-CoA + Carbon dioxide; catalysed by Malonyl-CoA decarboxylase, mitochondrial (MLYCD)
2. Acetyl-CoA + L-Carnitine <=> L-Acetylcarnitine + Coenzyme A; catalysed by Carnitine O-acetyltransferase (CRAT)
3. L-Acetylcarnitine + L-Carnitine => Acetyl-CoA + Coenzyme A; catalysed by Carnitine O-acetyltransferase (CRAT)
4. Acetyl-CoA => Malonyl-CoA; catalysed by Acetyl-CoA carboxylase 1 (ACACA)

Proteins:
Carnitine O-palmitoyltransferase 1, liver isoform (CPT1A, P50416); Long-chain fatty acid transport protein 1 (SLC27A1, Q6PCB7); Mitochondrial carnitine/acylcarnitine carrier protein (SLC25A20, O43772); Long-chain-fatty-acid--CoA ligase 1 (ACSL1, P33121); Acetyl-CoA carboxylase 1 (ACACA, Q13085); Malonyl-CoA decarboxylase, mitochondrial (MLYCD, O95822); Carnitine O-palmitoyltransferase 2, mitochondrial (CPT2, P23786); Carnitine O-acetyltransferase (CRAT, P43155); Transporter

Genes in the diagram:
SLC22A5

Compounds and other labels in the diagram:
Acetyl-CoA; Adenosine monophosphate; Adenosine triphosphate; Biotin; Carbon dioxide; Coenzyme A; Fatty Acids; L-Acetylcarnitine; L-Carnitine; Magnesium; Malonyl-CoA; Manganese; Pyrophosphate

Summary:
(5Z)-7-[(1S,5E)-5-[(2E)-oct-2-en-1-ylidene]-4-oxocyclopent-2-en-1-yl]hept-5-enoylcarnitine is an acylcarnitine. The general role of acylcarnitines is to transport acyl-groups, organic acids and fatty acids, from the cytoplasm into the mitochondria so that they can be broken down to produce energy. As part of this process, (5Z)-7-[(1S,5E)-5-[(2E)-oct-2-en-1-ylidene]-4-oxocyclopent-2-en-1-yl]hept-5-enoic acid is first transported into the cell via the long-chain fatty acid transport protein 1 (FATP1). Once inside the cell it undergoes a reaction to form an acyl-CoA derivative called (5Z)-7-[(1S,5E)-5-[(2E)-oct-2-en-1-ylidene]-4-oxocyclopent-2-en-1-yl]hept-5-enoyl-CoA. This reaction is facilitated by the long-chain fatty-acid CoA ligase 1 protein, which adds a CoA moiety to appropriate acyl groups. Many acyl-CoA groups will then further react with other zwitterionic compounds such as carnitine (to form acylcarnitines) and amino acids (to form acyl amides). The carnitine needed to form acylcarnitines inside the cell is transported into the cell by the organic cation/carnitine transporter 2. In forming an acylcarnitine derivative, (5Z)-7-[(1S,5E)-5-[(2E)-oct-2-en-1-ylidene]-4-oxocyclopent-2-en-1-yl]hept-5-enoyl-CoA reacts with L-carnitine to form (5Z)-7-[(1S,5E)-5-[(2E)-oct-2-en-1-ylidene]-4-oxocyclopent-2-en-1-yl]hept-5-enoylcarnitine. This reaction is catalyzed by carnitine O-palmitoyltransferase. This enzyme resides in the mitochondrial outer membrane. While this reaction takes place, the (5Z)-7-[(1S,5E)-5-[(2E)-oct-2-en-1-ylidene]-4-oxocyclopent-2-en-1-yl]hept-5-enoylcarnitine is moved into the mitochondrial intermembrane space. Following the reaction, the newly synthesized acylcarnitine is transported into the mitochondrial matrix by a mitochondrial carnitine/acylcarnitine carrier protein found in the mitochondrial inner membrane. Once in the matrix, (5Z)-7-[(1S,5E)-5-[(2E)-oct-2-en-1-ylidene]-4-oxocyclopent-2-en-1-yl]hept-5-enoylcarnitine can react with the carnitine O-palmitoyltransferase 2 enzyme found in the mitochondrial inner membrane to once again form (5Z)-7-[(1S,5E)-5-[(2E)-oct-2-en-1-ylidene]-4-oxocyclopent-2-en-1-yl]hept-5-enoyl-CoA and L-carnitine. (5Z)-7-[(1S,5E)-5-[(2E)-oct-2-en-1-ylidene]-4-oxocyclopent-2-en-1-yl]hept-5-enoyl-CoA then enters into the mitochondrial beta-oxidation pathway to form aceytl-CoA. Acetyl-CoA can go on to enter the TCA cycle, or it can react with L-carnitine to form L-acetylcarnitine in a reaction catalyzed by Carnitine O-acetyltransferase. This reaction can occur in both directions, and L-acetylcarnitine and CoA can react to form acetyl-CoA and L-carnitine in certain circumstances. Finally, acetyl-CoA in the cytosol can be catalyzed by acetyl-CoA carboxylase 1 to form malonyl-CoA, which inhibits the action of carnitine O-palmitoyltransferase 1, thereby preventing (5Z)-7-[(1S,5E)-5-[(2E)-oct-2-en-1-ylidene]-4-oxocyclopent-2-en-1-yl]hept-5-enoylcarnitine from forming and thereby preventing it from being transported into the mitochondria.

References:
PMID 1607358, PMID 8584017, PMID 14702039, PMID 12189492, PMID 7892212

Pathway: Acylcarnitine (5Z)-7-[(1S,5E)-5-[(2E)-oct-2-en-1-ylidene]-4-oxocyclopent-2-en-1-yl]hept-5-enoylcarnitine (SMP0123550, PW125006)